Organism: Reinekea marinisedimentorum. Proteins placed by automatic annotation (unreviewed entries).

Member: dTDP-4-dehydrorhamnose reductase (EC 1.1.1.133). Genes: BCF53_11921 (A0A4R3I177), BCF53_10458 (A0A4R3I9Z5)
  dTDP-beta-L-rhamnose + NADP(+) = dTDP-4-dehydro-beta-L-rhamnose + NADPH + H(+) [RHEA:21796]

Pathway: LPS O-antigen biosynthesis (bacterial outer membrane biogenesis) in Reinekea marinisedimentorum.
